A KEGG organism pathway
Organism: Nothobranchius furzeri (turquoise killifish) (Eukaryotes > Animals > Fishes > other Teleostei)
Projected from a reference pathway through KEGG orthologs, so not all of it need apply to this organism.

## Reaction sequence 1
1) L-Leucine <=> 4-Methyl-2-oxopentanoate. L-Leucine + 2-Oxoglutarate <=> 4-Methyl-2-oxopentanoate + L-Glutamate (R01090, EC 2.6.1.42). Catalysed by branched-chain amino acid aminotransferase: 107378439.
2) 4-Methyl-2-oxopentanoate + Enzyme N6-(lipoyl)lysine => [Dihydrolipoyllysine-residue (2-methylpropanoyl)transferase] S-(3-methylbutanoyl)dihydrolipoyllysine. 4-Methyl-2-oxopentanoate + Thiamin diphosphate <=> 3-Methyl-1-hydroxybutyl-ThPP + CO2 (R07601, EC 1.2.4.4). Catalysed by 2-oxoisovalerate dehydrogenase E1 component subunit alpha: bckdha (107380153); 2-oxoisovalerate dehydrogenase E1 component subunit beta: bckdhb (107378906). Then: 3-Methyl-1-hydroxybutyl-ThPP + Enzyme N6-(lipoyl)lysine <=> [Dihydrolipoyllysine-residue (2-methylpropanoyl)transferase] S-(3-methylbutanoyl)dihydrolipoyllysine + Thiamin diphosphate (R07602, EC 1.2.4.4). Catalysed by 2-oxoisovalerate dehydrogenase E1 component subunit alpha: bckdha; 2-oxoisovalerate dehydrogenase E1 component subunit beta: bckdhb.
3) [Dihydrolipoyllysine-residue (2-methylpropanoyl)transferase] S-(3-methylbutanoyl)dihydrolipoyllysine => 3-Methylbutanoyl-CoA + Enzyme N6-(dihydrolipoyl)lysine. 3-Methylbutanoyl-CoA + Enzyme N6-(dihydrolipoyl)lysine <=> CoA + [Dihydrolipoyllysine-residue (2-methylpropanoyl)transferase] S-(3-methylbutanoyl)dihydrolipoyllysine (R04097, EC 2.3.1.168). Catalysed by 2-oxoisovalerate dehydrogenase E2 component (dihydrolipoyl transacylase): dbt (107395229).
4) Enzyme N6-(dihydrolipoyl)lysine => Enzyme N6-(lipoyl)lysine. Enzyme N6-(dihydrolipoyl)lysine + NAD+ <=> Enzyme N6-(lipoyl)lysine + NADH + H+ (R07618, EC 1.8.1.4). Catalysed by dihydrolipoyl dehydrogenase: dldh (107389495).
5) From the product of step 3: 3-Methylbutanoyl-CoA => 3-Methylcrotonyl-CoA. 3-Methylbutanoyl-CoA + FAD <=> 3-Methylcrotonyl-CoA + FADH2 (R04095, EC 1.3.8.4, 1.3.8.7). Catalysed by acyl-CoA dehydrogenase: acadm (107383505); isovaleryl-CoA dehydrogenase: ivd (107392281).
6) 3-Methylcrotonyl-CoA => 3-Methylglutaconyl-CoA. ATP + 3-Methylcrotonyl-CoA + HCO3- <=> ADP + Orthophosphate + 3-Methylglutaconyl-CoA (R04138, EC 6.4.1.4). Catalysed by 3-methylcrotonyl-CoA carboxylase alpha subunit: mccc1 (107392970); 3-methylcrotonyl-CoA carboxylase beta subunit: si:ch211-198n5.11 (107393006), mccc2 (107394313).
7) 3-Methylglutaconyl-CoA <=> (S)-3-Hydroxy-3-methylglutaryl-CoA. (S)-3-Hydroxy-3-methylglutaryl-CoA <=> 3-Methylglutaconyl-CoA + H2O (R02085, EC 4.2.1.18). Catalysed by methylglutaconyl-CoA hydratase: auh (107395035).
8) (S)-3-Hydroxy-3-methylglutaryl-CoA => Acetoacetate. (S)-3-Hydroxy-3-methylglutaryl-CoA <=> Acetyl-CoA + Acetoacetate (R01360, EC 4.1.3.4). Catalysed by hydroxymethylglutaryl-CoA lyase: hmgcll1 (107375607), hmgcl (107392541).

## Reaction sequence 2
1) Propanoyl-CoA => (S)-Methylmalonyl-CoA. ATP + Propanoyl-CoA + HCO3- <=> ADP + Orthophosphate + (S)-Methylmalonyl-CoA (R01859, EC 6.4.1.3). Catalysed by propionyl-CoA carboxylase alpha subunit: pcca (107376437); propionyl-CoA carboxylase beta subunit: pccb (107392065).
2) (S)-Methylmalonyl-CoA <=> (R)-Methylmalonyl-CoA. (R)-Methylmalonyl-CoA <=> (S)-Methylmalonyl-CoA (R02765, EC 5.1.99.1). Catalysed by methylmalonyl-CoA/ethylmalonyl-CoA epimerase: mcee (107381615).
3) (R)-Methylmalonyl-CoA <=> Succinyl-CoA (R00833, EC 5.4.99.2). Catalysed by methylmalonyl-CoA mutase: mmut (107378132).

## Further reactions
- 3-Methyl-2-oxobutanoic acid + Thiamin diphosphate => 2-Methyl-1-hydroxypropyl-ThPP. 3-Methyl-2-oxobutanoic acid + Thiamin diphosphate <=> 2-Methyl-1-hydroxypropyl-ThPP + CO2 (R07599, EC 1.2.4.4). Catalysed by 2-oxoisovalerate dehydrogenase E1 component subunit alpha: bckdha; 2-oxoisovalerate dehydrogenase E1 component subunit beta: bckdhb.
- 2-Methyl-1-hydroxypropyl-ThPP + Enzyme N6-(lipoyl)lysine <=> [Dihydrolipoyllysine-residue (2-methylpropanoyl)transferase] S-(2-methylpropanoyl)dihydrolipoyllysine + Thiamin diphosphate (R07600, EC 1.2.4.4). Catalysed by 2-oxoisovalerate dehydrogenase E1 component subunit alpha: bckdha; 2-oxoisovalerate dehydrogenase E1 component subunit beta: bckdhb.
- (S)-3-Methyl-2-oxopentanoic acid + Thiamin diphosphate => 2-Methyl-1-hydroxybutyl-ThPP. (S)-3-Methyl-2-oxopentanoic acid + Thiamin diphosphate <=> 2-Methyl-1-hydroxybutyl-ThPP + CO2 (R07603, EC 1.2.4.4). Catalysed by 2-oxoisovalerate dehydrogenase E1 component subunit alpha: bckdha; 2-oxoisovalerate dehydrogenase E1 component subunit beta: bckdhb.
- Enzyme N6-(lipoyl)lysine + 2-Methyl-1-hydroxybutyl-ThPP => [Dihydrolipoyllysine-residue (2-methylpropanoyl)transferase] S-(2-methylbutanoyl)dihydrolipoyllysine + Thiamin diphosphate. 2-Methyl-1-hydroxybutyl-ThPP + Enzyme N6-(lipoyl)lysine <=> [Dihydrolipoyllysine-residue (2-methylpropanoyl)transferase] S-(2-methylbutanoyl)dihydrolipoyllysine + Thiamin diphosphate (R07604, EC 1.2.4.4). Catalysed by 2-oxoisovalerate dehydrogenase E1 component subunit alpha: bckdha; 2-oxoisovalerate dehydrogenase E1 component subunit beta: bckdhb.
- [Dihydrolipoyllysine-residue (2-methylpropanoyl)transferase] S-(2-methylbutanoyl)dihydrolipoyllysine => (S)-2-Methylbutanoyl-CoA + Enzyme N6-(dihydrolipoyl)lysine. (S)-2-Methylbutanoyl-CoA + Enzyme N6-(dihydrolipoyl)lysine <=> CoA + [Dihydrolipoyllysine-residue (2-methylpropanoyl)transferase] S-(2-methylbutanoyl)dihydrolipoyllysine (R03174, EC 2.3.1.168). Catalysed by 2-oxoisovalerate dehydrogenase E2 component (dihydrolipoyl transacylase): dbt.
- (S)-2-Methylbutanoyl-CoA => 2-Methylbut-2-enoyl-CoA. (S)-2-Methylbutanoyl-CoA + Acceptor <=> 2-Methylbut-2-enoyl-CoA + Reduced acceptor (R03172, EC 1.3.8.1, 1.3.8.5, 1.3.8.7). Catalysed by butyryl-CoA dehydrogenase: acads (107394661); acyl-CoA dehydrogenase: acadm; short-chain 2-methylacyl-CoA dehydrogenase: acadsb (107387801).
- 2-Methylbut-2-enoyl-CoA => (2S,3S)-3-Hydroxy-2-methylbutanoyl-CoA. (2S,3S)-3-Hydroxy-2-methylbutanoyl-CoA <=> 2-Methylbut-2-enoyl-CoA + H2O (R04204, EC 4.2.1.17). Catalysed by enoyl-CoA hydratase: echs1 (107375617); enoyl-CoA hydratase / 3-hydroxyacyl-CoA dehydrogenase / 3,2-trans-enoyl-CoA isomerase: ehhadh (107390106); enoyl-CoA hydratase / long-chain 3-hydroxyacyl-CoA dehydrogenase: hadhab (107392010).
- (2S,3S)-3-Hydroxy-2-methylbutanoyl-CoA <=> 2-Methylacetoacetyl-CoA. (2S,3S)-3-Hydroxy-2-methylbutanoyl-CoA + NAD+ <=> 2-Methylacetoacetyl-CoA + NADH + H+ (R04203, EC 1.1.1.178, 1.1.1.35). Catalysed by 3-hydroxyacyl-CoA dehydrogenase: hadh (107375321); enoyl-CoA hydratase / 3-hydroxyacyl-CoA dehydrogenase / 3,2-trans-enoyl-CoA isomerase: ehhadh; 3-hydroxyacyl-CoA dehydrogenase / 3-hydroxy-2-methylbutyryl-CoA dehydrogenase: hsd17b10 (107390369).
- 2-Methylacetoacetyl-CoA => Propanoyl-CoA + Acetyl-CoA. Propanoyl-CoA + Acetyl-CoA <=> CoA + 2-Methylacetoacetyl-CoA (R00927, EC 2.3.1.16). Catalysed by acetyl-CoA acyltransferase 2: acaa2 (107394253); acetyl-CoA acyltransferase: hadhb (107377791); acetyl-CoA acyltransferase 1: acaa1 (107394222).
- Acetyl-CoA <=> Acetoacetyl-CoA. 2 Acetyl-CoA <=> CoA + Acetoacetyl-CoA (R00238, EC 2.3.1.16, 2.3.1.9). Catalysed by acetyl-CoA C-acetyltransferase: acat2 (107377631), acat1 (107385996); acetyl-CoA acyltransferase 2: acaa2; acetyl-CoA acyltransferase: hadhb; acetyl-CoA acyltransferase 1: acaa1.
- Acetyl-CoA + Acetoacetyl-CoA => (S)-3-Hydroxy-3-methylglutaryl-CoA. (S)-3-Hydroxy-3-methylglutaryl-CoA + CoA <=> Acetyl-CoA + H2O + Acetoacetyl-CoA (R01978, EC 2.3.3.10). Catalysed by hydroxymethylglutaryl-CoA synthase: hmgcs1 (107394923).
- [Dihydrolipoyllysine-residue (2-methylpropanoyl)transferase] S-(2-methylpropanoyl)dihydrolipoyllysine => 2-Methylpropanoyl-CoA + Enzyme N6-(dihydrolipoyl)lysine. 2-Methylpropanoyl-CoA + Enzyme N6-(dihydrolipoyl)lysine <=> CoA + [Dihydrolipoyllysine-residue (2-methylpropanoyl)transferase] S-(2-methylpropanoyl)dihydrolipoyllysine (R02662, EC 2.3.1.168). Catalysed by 2-oxoisovalerate dehydrogenase E2 component (dihydrolipoyl transacylase): dbt.
- 2-Methylpropanoyl-CoA => 2-Methylprop-2-enoyl-CoA. 2-Methylpropanoyl-CoA + Acceptor <=> 2-Methylprop-2-enoyl-CoA + Reduced acceptor (R02661, EC 1.3.8.1, 1.3.8.5, 1.3.8.7, 1.3.99.-). Catalysed by butyryl-CoA dehydrogenase: acads; acyl-CoA dehydrogenase: acadm; short-chain 2-methylacyl-CoA dehydrogenase: acadsb; isobutyryl-CoA dehydrogenase: acad8 (107380094).
- 2-Methylprop-2-enoyl-CoA => (S)-3-Hydroxyisobutyryl-CoA. 2-Methylprop-2-enoyl-CoA + H2O <=> (S)-3-Hydroxyisobutyryl-CoA (R04224, EC 4.2.1.17). Catalysed by enoyl-CoA hydratase: echs1; enoyl-CoA hydratase / 3-hydroxyacyl-CoA dehydrogenase / 3,2-trans-enoyl-CoA isomerase: ehhadh; enoyl-CoA hydratase / long-chain 3-hydroxyacyl-CoA dehydrogenase: hadhab.
- (S)-3-Hydroxyisobutyryl-CoA => (S)-3-Hydroxyisobutyrate. (S)-3-Hydroxyisobutyryl-CoA + H2O <=> CoA + (S)-3-Hydroxyisobutyrate (R05064, EC 3.1.2.4). Catalysed by 3-hydroxyisobutyryl-CoA hydrolase: hibch (107373713).
- (S)-3-Hydroxyisobutyrate <=> (S)-Methylmalonate semialdehyde. (S)-3-Hydroxyisobutyrate + NAD+ <=> (S)-Methylmalonate semialdehyde + NADH + H+ (R05066, EC 1.1.1.31). Catalysed by 3-hydroxyisobutyrate dehydrogenase: hibadhb (107373763), hibadha (107383377).
- (S)-Methylmalonate semialdehyde => Methylmalonate. (S)-Methylmalonate semialdehyde + NAD+ + H2O <=> Methylmalonate + NADH + H+ (R03869, EC 1.2.1.3). Catalysed by aldehyde dehydrogenase (NAD+): aldh16a1 (107376196), aldh2 (107378988), 107380741, 107380742, aldh3a2b (107386903); aldehyde dehydrogenase family 9 member A1: aldh9a1b (107384405), aldh9a1a.1 (107387362); aldehyde dehydrogenase family 7 member A1: aldh7a1 (107392683).
- Methylmalonate => (R)-Methylmalonyl-CoA. Methylmalonate + CoA + ATP <=> (R)-Methylmalonyl-CoA + AMP + Diphosphate (R03383, EC 6.2.1.-). Catalysed by malonyl-CoA/methylmalonyl-CoA synthetase: acsf3 (107381230).
- (S)-Methylmalonate semialdehyde => Methylmalonate. Methylmalonate + Hydrogen peroxide <=> (S)-Methylmalonate semialdehyde + Oxygen + H2O (R03871, EC 1.2.3.1). Catalysed by aldehyde oxidase: aox6 (107384677).
- 3-Methylcrotonyl-CoA <=> 3-Hydroxyisovaleryl-CoA. 3-Hydroxyisovaleryl-CoA <=> 3-Methylcrotonyl-CoA + H2O (R04137, EC 4.2.1.17). Catalysed by enoyl-CoA hydratase: echs1; enoyl-CoA hydratase / 3-hydroxyacyl-CoA dehydrogenase / 3,2-trans-enoyl-CoA isomerase: ehhadh; enoyl-CoA hydratase / long-chain 3-hydroxyacyl-CoA dehydrogenase: hadhab.
- Acetoacetate <=> Acetoacetyl-CoA. Succinyl-CoA + Acetoacetate <=> Succinate + Acetoacetyl-CoA (R00410, EC 2.8.3.5). Catalysed by 3-oxoacid CoA-transferase: oxct1a (107394099).
- Acetoacetate => Acetoacetyl-CoA. ATP + Acetoacetate + CoA <=> AMP + Diphosphate + Acetoacetyl-CoA (R01357, EC 6.2.1.16). Catalysed by acetoacetyl-CoA synthetase: aacs (107394326).
- L-Valine <=> 3-Methyl-2-oxobutanoic acid. L-Valine + 2-Oxoglutarate <=> 3-Methyl-2-oxobutanoic acid + L-Glutamate (R01214, EC 2.6.1.42). Catalysed by branched-chain amino acid aminotransferase: 107378439.
- (R)-3-Amino-2-methylpropanoate <=> 2-Methyl-3-oxopropanoate. (R)-3-Amino-2-methylpropanoate + Pyruvate <=> 2-Methyl-3-oxopropanoate + L-Alanine (R02050, EC 2.6.1.40). Catalysed by alanine-glyoxylate transaminase / (R)-3-amino-2-methylpropionate-pyruvate transaminase: agxt2 (107374696).
- 2-Methyl-3-oxopropanoate => Propanoyl-CoA. 2-Methyl-3-oxopropanoate + CoA + NAD+ <=> Propanoyl-CoA + CO2 + NADH + H+ (R00922, EC 1.2.1.27). Catalysed by malonate-semialdehyde dehydrogenase (acetylating) / methylmalonate-semialdehyde dehydrogenase: aldh6a1 (107392379).
- L-Isoleucine => (S)-3-Methyl-2-oxopentanoic acid. L-Isoleucine + H2O + Oxygen <=> (S)-3-Methyl-2-oxopentanoic acid + Ammonia + Hydrogen peroxide (R02197, EC 1.4.3.2). Catalysed by L-amino-acid oxidase: 107374444, 107374445, il4i1 (107380798).
- L-Isoleucine <=> (S)-3-Methyl-2-oxopentanoic acid. L-Isoleucine + 2-Oxoglutarate <=> (S)-3-Methyl-2-oxopentanoic acid + L-Glutamate (R02199, EC 2.6.1.42). Catalysed by branched-chain amino acid aminotransferase: 107378439.
- L-3-Aminoisobutanoate <=> (S)-Methylmalonate semialdehyde. L-3-Aminoisobutanoate + 2-Oxoglutarate <=> (S)-Methylmalonate semialdehyde + L-Glutamate (R04188, EC 2.6.1.22). Catalysed by 4-aminobutyrate aminotransferase / (S)-3-amino-2-methylpropionate transaminase: abat (107395607).

This pathway is Valine, leucine and isoleucine degradation - Nothobranchius furzeri (turquoise killifish).
KEGG pathway nfu00280
Class: Metabolism > Amino acid metabolism

## Modules complete in this genome
- Leucine degradation, leucine => acetoacetate + acetyl-CoA (M00036)
- Propanoyl-CoA metabolism, propanoyl-CoA => succinyl-CoA (M00741)
